A KEGG organism pathway
Organism: Dryobates pubescens (Downy woodpecker) (Eukaryotes > Animals > Birds > other Telluraves)
Genes are placed on KEGG's reference pathway by orthology. The organism may not use every step.

## Interactions and regulation (reference wiring, genes placed by orthology)
Key: -> activation, -| inhibition, => induced expression, =| repressed expression, --- binding, -+- dissociation, ..> indirect effect, -/- lost interaction, ... state change.
3',5'-Cyclic AMP -> RAPGEF2; PRKACB
RAPGEF2 -> KRAS group (KRAS, NRAS, RRAS2, MRAS, 104305653 [HRAS])
KRAS group -> BRAF; RAF1
KRAS group is linked to MAP3K1 (relation type not given)
RAF1 phosphorylates MAP2K1 and MAP2K2
MAP2K2 phosphorylates MAPK1
MAPK1 --- LAMTOR3
MAPK1 phosphorylates MAPT, STMN1, PLA2G4F group (PLA2G4F, PLA2G4B, PLA2G4A, 104298855 [PLA2G4], 104298856 [PLA2G4], 104298867 [PLA2G4], 104298868 [PLA2G4], 104298869 [PLA2G4], 104298870 [PLA2G4], 104298871 [PLA2G4]), MKNK1/MKNK2, RPS6KA6 group (RPS6KA6, RPS6KA3, RPS6KA2, RPS6KA1), ELK4 and the complex of MYC + MAX
LAMTOR3 --- MAP2K1; MAP2K2
MAP2K1 phosphorylates MAPK1
RPS6KA6 group phosphorylates ATF4
MKNK1/MKNK2 phosphorylates ATF4
BRAF phosphorylates MAP2K1 and MAP2K2
MAP3K1 phosphorylates CHUK/IKBKB, MAP2K4, MAP2K1 and MAP2K2
CHUK/IKBKB ..> NFKB1/NFKB2
MAP2K4 --- MAPK8IP3; CRK/CRKL
MAP2K4 phosphorylates MAPK8/MAPK9/104309327 [JNK]
MAPK8IP3 --- MAP3K1
MAPK8/MAPK9/104309327 [JNK] --- MAPK8IP3; CRK/CRKL
MAPK8/MAPK9/104309327 [JNK] phosphorylates JUN/FOS
MAPK8/MAPK9/104309327 [JNK] -| NFATC3 (phosphorylation)
PRKACB phosphorylates RAP1A/RAP1B
RAP1A/RAP1B -> BRAF
Diacylglycerol -> PRKCA/PRKCB; PRKACB
PRKCA/PRKCB phosphorylates KRAS group and RAF1
CACNA1B group (CACNA1B, CACNA1C, CACNA1D, CACNA1E, CACNA1G, CACNA1H, CACNA1I, CACNA1S, CACNA2D1, CACNA2D2, CACNA2D3, CACNA2D4, CACNB2, CACNB4, CACNG1, CACNG2, CACNG3, CACNG4, CACNG5) is linked to RASGRF2 and RASGRP1/RASGRP3 via Calcium cation
RASGRP1/RASGRP3 -> KRAS group
RASGRF2 -> KRAS group
EGF group (EGF, TGFA, EREG, AREG, FGF1, FGF2, FGF5, FGF7, FGF3, FGF16, FGF22, FGF6, FGF9, FGF20, FGF18, FGF8, FGF10, FGF17, FGF4, FGF23, NGF, BDNF, NTF3, INS, IGF1, IGF2, PDGFA, PDGFB, PDGFD, PDGFC, CSF1, KITLG, VEGFA, VEGFC, VEGFD, HGF, ANGPT1, ANGPT2, ANGPT4, EFNA2, EFNA5, EFNA4, EFNA3, EFNA1, GDNF, NRTN, ARTN) -> EGFR group (EGFR, ERBB4, FGFR1, FGFR2, FGFR3, FGFR4, NGFR, NTRK2, INSR, IGF1R, PDGFRA, PDGFRB, CSF1R, KIT, FLT3, FLT1, FLT4, KDR, MET, TEK, RET, 104300147 [FLT1])
GNA12/GNG12 -> RASA2
RASA2 -| KRAS group
SOS2/SOS1 --- GRB2
SOS2/SOS1 -> KRAS group
GRB2 --- EGFR group
NF1 -| KRAS group
RASA1 -| KRAS group
PTPRR group (PTPRR, PTPN5, PTPN7, DUSP3) -| MAPK1 (dephosphorylation)
DUSP1 group (DUSP1, DUSP4, DUSP8, DUSP16, DUSP7, DUSP5, DUSP6, DUSP10) -| MAPK1 (dephosphorylation)
HSPA8 -| MAPK8/MAPK9/104309327 [JNK]
PPP3CB group (PPP3CB, PPP3CC, PPP3CA, PPP3R1) dephosphorylates NFATC3
the complex of SRF + ELK4 => FOS
SRF --- ELK4
RAC1 group (RAC1, CDC42, RAC2, RAC3) -> MAP3K1; PAK1/PAK2
PAK1/PAK2 phosphorylates MAP3K2/MAP3K3/104298979 [MAP3K3]
NRK/MAP4K4 phosphorylates MAP3K1
MAP4K3 phosphorylates MAP3K1
MAP3K8 phosphorylates MAP3K14, CHUK/IKBKB, MAP2K1 and MAP2K2
MAP3K14 ..> NFKB1/NFKB2
MAP3K14 phosphorylates CHUK/IKBKB
PPM1A -| MAP2K3; MAP2K6; MAP2K4 (dephosphorylation)
MAP2K6 phosphorylates MAPK12 group (MAPK12, MAPK11, MAPK14, MAPK13)
MAPK12 group phosphorylates ATF2, ELK4, MAX, MEF2C, MAPKAPK5, MAPKAPK2/MAPKAPK3, RPS6KA5 and CDC25B
RPS6KA5 phosphorylates ATF4
MAPKAPK2/MAPKAPK3 phosphorylates ATF4
MAP2K3 phosphorylates MAPK12 group
MAPK8IP1 --- MAPK8/MAPK9/104309327 [JNK]
DUSP4 group (DUSP4, DUSP8, DUSP16, DUSP7, DUSP5, DUSP10) -| MAPK8/MAPK9/104309327 [JNK]; MAPK12 group (dephosphorylation)
MECOM -| MAPK8/MAPK9/104309327 [JNK]
104305921 [IL1B] -> IL1RAP/104310045 [IL1R1]
IL1RAP/104310045 [IL1R1] -> MYD88
MYD88 -> IRAK4
IRAK4 -> TRAF6 (indirect effect)
TRAF6 --- TAB1
TAB1 -> MAP3K7
MAP3K7 phosphorylates MAP3K14, CHUK/IKBKB, MAP2K3, MAP2K6 and NLK
FASLG -> FAS
TGFB2/TGFB3 -> TGFBR2/TGFBR1/104303745 [TGFBR2]
TNFRSF1A is linked to TRADD (relation type not given)
TRADD -> TRAF2
TRADD -> CASP3 (indirect effect)
CASP3 -> STK4/STK3; PAK1/PAK2; MAP3K1
TRAF2 -> MAP3K5; MAP3K1; TAB1
MAP3K5 phosphorylates MAP2K3 and MAP2K6
AKT1/104304791 [AKT] -| MAP3K5; MAP2K4 (phosphorylation)
PTPRR group -| MAPK8/MAPK9/104309327 [JNK]; MAPK12 group (dephosphorylation)
GADD45G -> MAP3K4
MAP3K4 -> MAP2K3; MAP2K6 (phosphorylation)
TAB2 --- TRAF6
TAB2 -> MAP3K7
TAOK1/TAOK3 -> MAP2K3; MAP2K6 (phosphorylation)
PPM1B -| MAP3K7 (dephosphorylation)

## Genes
CACNA1B (104296985): voltage-dependent N-type calcium channel subunit alpha-1B [K04849]
CACNA1C (104299582): voltage-dependent L-type calcium channel subunit alpha-1C [K04850]
CACNA1D (104300406): voltage-dependent L-type calcium channel subunit alpha-1D [K04851]
CACNA1E (104301595): voltage-dependent R-type calcium channel subunit alpha-1E [K04852]
CACNA1G (104310118): voltage-dependent T-type calcium channel subunit alpha-1G [K04854]
CACNA1H (104297464): voltage-dependent T-type calcium channel subunit alpha-1H [K04855]
CACNA1I (104302085): voltage-dependent T-type calcium channel subunit alpha-1I [K04856]
CACNA1S (104309266): LOW QUALITY PROTEIN: voltage-dependent L-type calcium channel subunit alpha-1S [K04857]
CACNA2D1 (104299801): voltage-dependent calcium channel subunit alpha-2/delta-1 [K04858]
CACNA2D2 (104300409): voltage-dependent calcium channel subunit alpha-2/delta-2 [K04859]
CACNA2D3 (104308795): voltage-dependent calcium channel subunit alpha-2/delta-3 [K04860]
CACNA2D4 (104310231): voltage-dependent calcium channel subunit alpha-2/delta-4 [K04861]
CACNB2 (104296374): voltage-dependent L-type calcium channel subunit beta-2 [K04863]
CACNB4 (104308270): voltage-dependent L-type calcium channel subunit beta-4 [K04865]
CACNG1 (104302189): voltage-dependent calcium channel gamma-1 subunit [K04866]
CACNG2 (104302115): voltage-dependent calcium channel gamma-2 subunit [K04867]
CACNG3 (104306917): voltage-dependent calcium channel gamma-3 subunit [K04868]
CACNG4 (104302187): LOW QUALITY PROTEIN: voltage-dependent calcium channel gamma-4 subunit [K04869]
CACNG5 (104302186): voltage-dependent calcium channel gamma-5 subunit [K04870]
PRKACB (104300085): cAMP-dependent protein kinase catalytic subunit beta isoform X1 [K04345; EC 2.7.11.11]
PRKCA (104302207): protein kinase C alpha type [K02677; EC 2.7.11.13]
PRKCB (104300281): LOW QUALITY PROTEIN: protein kinase C beta type [K19662; EC 2.7.11.13]
GNA12 (104297114): LOW QUALITY PROTEIN: guanine nucleotide-binding protein subunit alpha-12 [K04346]
GNG12 (104307985): guanine nucleotide-binding protein G(I)/G(S)/G(O) subunit gamma-12 [K04347]
PPP3CB (104297681): serine/threonine-protein phosphatase 2B catalytic subunit beta isoform isoform X1 [K04348; EC 3.1.3.16]
PPP3CC (104304311): serine/threonine-protein phosphatase 2B catalytic subunit gamma isoform [K04348; EC 3.1.3.16]
PPP3CA (104307773): LOW QUALITY PROTEIN: serine/threonine-protein phosphatase 2B catalytic subunit alpha isoform [K04348; EC 3.1.3.16]
PPP3R1 (104300961): calcineurin subunit B type 1 [K06268]
RASGRF2 (104309374): ras-specific guanine nucleotide-releasing factor 2 [K12326]
RASGRP1 (104306848): RAS guanyl-releasing protein 1 [K04350]
RASGRP3 (104299959): ras guanyl-releasing protein 3 [K12362]
RAPGEF2 (104303880): rap guanine nucleotide exchange factor 2 [K08018]
NF1 (104302677): neurofibromin [K08052]
RASA1 (104310160): ras GTPase-activating protein 1 [K04352]
RASA2 (104300640): ras GTPase-activating protein 2 [K08053]
RAP1A (104296422): ras-related protein Rap-1A [K04353]
RAP1B (104305542): ras-related protein Rap-1b [K07836]
EGF (104304147): pro-epidermal growth factor [K04357]
TGFA (104310146): protransforming growth factor alpha [K08774]
EREG (104297120): proepiregulin [K09784]
AREG (104297135): amphiregulin [K09782]
FGF1 (104301868): fibroblast growth factor 1 isoform X1 [K18496]
FGF2 (104296220): fibroblast growth factor 2 [K18497]
FGF5 (104297130): fibroblast growth factor 5 [K04358]
FGF7 (104297336): fibroblast growth factor 7 [K04358]
FGF3 (104297559): fibroblast growth factor 3 [K04358]
FGF16 (104300157): fibroblast growth factor 16 [K04358]
FGF22 (104300663): fibroblast growth factor 22 [K04358]
FGF6 (104301120): fibroblast growth factor 6 [K04358]
FGF9 (104303366): fibroblast growth factor 9 [K04358]
FGF20 (104304164): fibroblast growth factor 20 [K04358]
FGF18 (104304951): fibroblast growth factor 18 [K04358]
FGF8 (104307087): fibroblast growth factor 8 [K04358]
FGF10 (104309106): fibroblast growth factor 10 [K04358]
FGF17 (104309516): fibroblast growth factor 17 [K04358]
FGF4 (104297560): fibroblast growth factor 4-like [K22603]
FGF23 (104301121): fibroblast growth factor 23 [K22428]
NGF (104296292): beta-nerve growth factor [K02582]
BDNF (104300997): brain-derived neurotrophic factor [K04355]
NTF3 (104306298): neurotrophin-3 [K04356]
INS (104305807): insulin [K04526]
IGF1 (104296561): insulin-like growth factor I [K05459]
IGF2 (104305809): insulin-like growth factor II [K13769]
PDGFA (104307709): platelet-derived growth factor subunit A isoform X1 [K04359]
PDGFB (104302015): platelet-derived growth factor subunit B [K17386]
PDGFD (104296914): platelet-derived growth factor D [K05450]
PDGFC (104298789): platelet-derived growth factor C [K05450]
CSF1 (104301078): macrophage colony-stimulating factor 1 [K05453]
KITLG (104299196): kit ligand [K05461]
VEGFA (104299964): vascular endothelial growth factor A [K05448]
VEGFC (104296532): LOW QUALITY PROTEIN: vascular endothelial growth factor C [K05449]
VEGFD (104310139): vascular endothelial growth factor D [K05449]
HGF (104299860): hepatocyte growth factor [K05460]
ANGPT1 (104298147): angiopoietin-1 [K05465]
ANGPT2 (104303540): angiopoietin-2 [K05466]
ANGPT4 (104301429): LOW QUALITY PROTEIN: angiopoietin-4 [K05467]
EFNA2 (104299055): ephrin-A2 [K05462]
EFNA5 (104300189): ephrin-A5 [K05462]
EFNA4 (104310263): ephrin-A4 [K05462]
EFNA3 (104310264): ephrin-A3 [K05462]
EFNA1 (104310265): ephrin-A1 [K05462]
GDNF (104303129): glial cell line-derived neurotrophic factor isoform X1 [K05452]
NRTN (104309480): neurturin-like [K25414]
ARTN (104301554): artemin [K25415]
EGFR (104298303): epidermal growth factor receptor [K04361; EC 2.7.10.1]
ERBB4 (104302703): receptor tyrosine-protein kinase erbB-4 [K05085; EC 2.7.10.1]
FGFR1 (104301278): fibroblast growth factor receptor 1 [K04362; EC 2.7.10.1]
FGFR2 (104309126): fibroblast growth factor receptor 2 isoform X1 [K05093; EC 2.7.10.1]
FGFR3 (104303599): LOW QUALITY PROTEIN: fibroblast growth factor receptor 3 [K05094; EC 2.7.10.1]
FGFR4 (104303924): fibroblast growth factor receptor 4 [K05095; EC 2.7.10.1]
NGFR (104299911): tumor necrosis factor receptor superfamily member 16 [K02583]
NTRK2 (104306765): BDNF/NT-3 growth factors receptor [K04360; EC 2.7.10.1]
INSR (104300798): LOW QUALITY PROTEIN: insulin receptor [K04527; EC 2.7.10.1]
IGF1R (104298885): insulin-like growth factor 1 receptor isoform X1 [K05087; EC 2.7.10.1]
PDGFRA (104299132): platelet-derived growth factor receptor alpha [K04363; EC 2.7.10.1]
PDGFRB (104309991): platelet-derived growth factor receptor beta [K05089; EC 2.7.10.1]
CSF1R (104296245): macrophage colony-stimulating factor 1 receptor [K05090; EC 2.7.10.1]
KIT (104299165): mast/stem cell growth factor receptor Kit [K05091; EC 2.7.10.1]
FLT3 (104306117): receptor-type tyrosine-protein kinase FLT3 [K05092; EC 2.7.10.1]
104300147: vascular endothelial growth factor receptor kdr-like [K05096; EC 2.7.10.1]
FLT1 (104306096): vascular endothelial growth factor receptor 1 [K05096; EC 2.7.10.1]
FLT4 (104309972): vascular endothelial growth factor receptor 3 [K05097; EC 2.7.10.1]
KDR (104299166): LOW QUALITY PROTEIN: vascular endothelial growth factor receptor 2-like [K05098; EC 2.7.10.1]
MET (104309184): hepatocyte growth factor receptor [K05099; EC 2.7.10.1]
TEK (104304183): LOW QUALITY PROTEIN: angiopoietin-1 receptor [K05121; EC 2.7.10.1]
RET (104298836): proto-oncogene tyrosine-protein kinase receptor Ret [K05126; EC 2.7.10.1]
GRB2 (104297925): growth factor receptor-bound protein 2 isoform X1 [K04364]
SOS2 (104299371): son of sevenless homolog 2 [K03099]
SOS1 (104301333): son of sevenless homolog 1 [K03099]
104305653: GTPase HRas-like [K02833]
KRAS (104305177): GTPase KRas [K07827]
NRAS (104296307): GTPase NRas [K07828]
RRAS2 (104304428): ras-related protein R-Ras2 [K07830]
MRAS (104309761): ras-related protein M-Ras [K07831]
BRAF (104302506): serine/threonine-protein kinase B-raf isoform X1 [K04365; EC 2.7.11.1]
RAF1 (104301896): RAF proto-oncogene serine/threonine-protein kinase isoform X1 [K04366; EC 2.7.11.1]
MAP2K1 (104303271): dual specificity mitogen-activated protein kinase kinase 1 [K04368; EC 2.7.12.2]
MAP2K2 (104303243): dual specificity mitogen-activated protein kinase kinase 2 [K04369; EC 2.7.12.2]
LAMTOR3 (104305249): ragulator complex protein LAMTOR3 [K04370]
MAPK1 (104309647): mitogen-activated protein kinase 1 [K04371; EC 2.7.11.24]
MKNK1 (104307915): MAP kinase-interacting serine/threonine-protein kinase 1 [K04372; EC 2.7.11.1]
MKNK2 (104308361): MAP kinase-interacting serine/threonine-protein kinase 2 [K04372; EC 2.7.11.1]
RPS6KA6 (104297002): ribosomal protein S6 kinase alpha-6 [K04373; EC 2.7.11.1]
RPS6KA3 (104300481): ribosomal protein S6 kinase alpha-3 [K04373; EC 2.7.11.1]
RPS6KA2 (104305495): ribosomal protein S6 kinase alpha-2 [K04373; EC 2.7.11.1]
RPS6KA1 (104307507): ribosomal protein S6 kinase alpha-1 [K04373; EC 2.7.11.1]
ATF4 (104302010): cyclic AMP-dependent transcription factor ATF-4 [K04374]
ELK4 (104304778): ETS domain-containing protein Elk-4 [K04376]
MYC (104302934): myc proto-oncogene protein [K04377]
SRF (104300908): serum response factor [K04378]
FOS (104308225): proto-oncogene c-Fos [K04379]
MAPT (104309233): microtubule-associated protein tau [K04380]
STMN1 (104307397): stathmin [K04381]
PLA2G4F (104298854): cytosolic phospholipase A2 zeta [K16342; EC 3.1.1.4]
104298855: cytosolic phospholipase A2 epsilon-like [K16342; EC 3.1.1.4]
104298856: cytosolic phospholipase A2 epsilon-like [K16342; EC 3.1.1.4]
104298867: cytosolic phospholipase A2 epsilon-like [K16342; EC 3.1.1.4]
104298868: cytosolic phospholipase A2 epsilon-like [K16342; EC 3.1.1.4]
104298869: cytosolic phospholipase A2 epsilon-like [K16342; EC 3.1.1.4]
104298870: cytosolic phospholipase A2 epsilon-like [K16342; EC 3.1.1.4]
104298871: cytosolic phospholipase A2 epsilon-like [K16342; EC 3.1.1.4]
PLA2G4B (104298874): LOW QUALITY PROTEIN: cytosolic phospholipase A2 beta [K16342; EC 3.1.1.4]
PLA2G4A (104309400): cytosolic phospholipase A2 [K16342; EC 3.1.1.4]
104305921: interleukin-1 beta-like [K04519]
TGFB2 (104299873): transforming growth factor beta-2 [K13376]
TGFB3 (104308192): transforming growth factor beta-3 [K13377]
TNFRSF1A (104305665): tumor necrosis factor receptor superfamily member 1A [K03158]
104310045: interleukin-1 receptor type 1-like [K04386]
IL1RAP (104300719): interleukin-1 receptor accessory protein [K04723]
TGFBR1 (104299593): TGF-beta receptor type-1 [K04674; EC 2.7.11.30]
TGFBR2 (104298273): TGF-beta receptor type-2 [K04388; EC 2.7.11.30]
104303745: TGF-beta receptor type-2-like [K04388; EC 2.7.11.30]
FASLG (104298200): tumor necrosis factor ligand superfamily member 6 [K04389]
FAS (104297781): tumor necrosis factor receptor superfamily member 6 [K04390]
RAC1 (104299652): ras-related C3 botulinum toxin substrate 1 [K04392]
RAC2 (104302041): ras-related C3 botulinum toxin substrate 2 [K07860]
RAC3 (104297886): ras-related C3 botulinum toxin substrate 3 [K07861]
CDC42 (104305486): cell division control protein 42 homolog isoform X1 [K04393]
TRADD (104299009): tumor necrosis factor receptor type 1-associated DEATH domain protein [K03171]
CASP3 (104309548): caspase-3 [K02187; EC 3.4.22.56]
TRAF2 (104300175): TNF receptor-associated factor 2 [K03173; EC 2.3.2.27]
MYD88 (104298988): myeloid differentiation primary response protein MyD88 [K04729]
IRAK4 (104299101): interleukin-1 receptor-associated kinase 4 [K04733; EC 2.7.11.1]
TRAF6 (104304786): LOW QUALITY PROTEIN: TNF receptor-associated factor 6 [K03175; EC 2.3.2.27]
GADD45G (104301139): growth arrest and DNA damage-inducible protein GADD45 gamma [K04402]
TAB1 (104302014): TGF-beta-activated kinase 1 and MAP3K7-binding protein 1 [K04403]
TAB2 (104297166): TGF-beta-activated kinase 1 and MAP3K7-binding protein 2 [K04404]
MAP4K3 (104301072): mitogen-activated protein kinase kinase kinase kinase 3 isoform X1 [K04406; EC 2.7.11.1]
NRK (104301201): nik-related protein kinase [K04407; EC 2.7.11.1]
MAP4K4 (104310022): LOW QUALITY PROTEIN: mitogen-activated protein kinase kinase kinase kinase 4 [K04407; EC 2.7.11.1]
PAK1 (104306026): serine/threonine-protein kinase PAK 1 [K04409; EC 2.7.11.1]
PAK2 (104299286): serine/threonine-protein kinase PAK 2 isoform X1 [K04410; EC 2.7.11.1]
STK4 (104308751): serine/threonine-protein kinase 4 [K04411]
STK3 (104298132): serine/threonine-protein kinase 3 isoform X1 [K04412]
MAP3K8 (104298496): mitogen-activated protein kinase kinase kinase 8 [K04415; EC 2.7.11.25]
MAP3K1 (104306360): mitogen-activated protein kinase kinase kinase 1 [K04416; EC 2.7.11.25]
MAP3K2 (104309758): mitogen-activated protein kinase kinase kinase 2 [K04420; EC 2.7.11.25]
104298979: mitogen-activated protein kinase kinase kinase 3-like [K04421; EC 2.7.11.25]
MAP3K3 (104309224): mitogen-activated protein kinase kinase kinase 3 isoform X1 [K04421; EC 2.7.11.25]
MAP3K9 (104300341): LOW QUALITY PROTEIN: mitogen-activated protein kinase kinase kinase 9 [K04417; EC 2.7.11.25]
MAP3K21 (104307043): LOW QUALITY PROTEIN: mitogen-activated protein kinase kinase kinase MLK4 [K17534; EC 2.7.11.25]
MAP3K13 (104305531): mitogen-activated protein kinase kinase kinase 13 [K04422; EC 2.7.11.25]
MAP3K20 (104305754): mitogen-activated protein kinase kinase kinase MLT [K04424; EC 2.7.11.25]
MAP3K5 (104310010): mitogen-activated protein kinase kinase kinase 5 [K04426; EC 2.7.11.25]
MAP3K7 (104297616): mitogen-activated protein kinase kinase kinase 7 isoform X1 [K04427; EC 2.7.11.25]
MAP3K4 (104307727): mitogen-activated protein kinase kinase kinase 4 [K04428; EC 2.7.11.25]
TAOK1 (104302779): serine/threonine-protein kinase TAO1 isoform X1 [K04429; EC 2.7.11.1]
TAOK3 (104308446): serine/threonine-protein kinase TAO3 [K04429; EC 2.7.11.1]
MAP2K4 (104306015): dual specificity mitogen-activated protein kinase kinase 4 [K04430; EC 2.7.12.2]
MAP2K3 (104296953): dual specificity mitogen-activated protein kinase kinase 3 [K04432; EC 2.7.12.2]
MAP2K6 (104297856): dual specificity mitogen-activated protein kinase kinase 6 [K04433; EC 2.7.12.2]
MAPK8IP1 (104300582): LOW QUALITY PROTEIN: C-Jun-amino-terminal kinase-interacting protein 1 [K04434]
MAPK8IP3 (104300267): C-Jun-amino-terminal kinase-interacting protein 3 [K04436]
CRK (104302823): adapter molecule crk [K04438]
CRKL (104309619): crk-like protein [K04438]
MAPK8 (104297715): mitogen-activated protein kinase 8 isoform X1 [K04440; EC 2.7.11.24]
104309327: mitogen-activated protein kinase 10-like [K04440; EC 2.7.11.24]
MAPK9 (104309863): mitogen-activated protein kinase 9 isoform X1 [K04440; EC 2.7.11.24]
MAPK12 (104297424): mitogen-activated protein kinase 12 [K04441; EC 2.7.11.24]
MAPK11 (104297425): mitogen-activated protein kinase 11 [K04441; EC 2.7.11.24]
MAPK14 (104302149): mitogen-activated protein kinase 14 isoform X1 [K04441; EC 2.7.11.24]
MAPK13 (104302150): mitogen-activated protein kinase 13 [K04441; EC 2.7.11.24]
MAPKAPK5 (104308421): MAP kinase-activated protein kinase 5 isoform X1 [K04442; EC 2.7.11.1]
MAPKAPK2 (104297262): MAP kinase-activated protein kinase 2 [K04443; EC 2.7.11.1]
MAPKAPK3 (104300390): MAP kinase-activated protein kinase 3 [K04444; EC 2.7.11.1]
RPS6KA5 (104304126): ribosomal protein S6 kinase alpha-5 [K04445; EC 2.7.11.1]
CDC25B (104308747): M-phase inducer phosphatase 2 [K05866; EC 3.1.3.48]
NFATC3 (104299023): nuclear factor of activated T-cells, cytoplasmic 3 [K17333]
JUN (104301752): transcription factor AP-1 isoform X1 [K04448]
ATF2 (104305746): cyclic AMP-dependent transcription factor ATF-2 isoform X1 [K04450]
MAX (104299810): protein max-like [K04453]
MEF2C (104299886): myocyte-specific enhancer factor 2C isoform X1 [K04454]
AKT1 (104304037): RAC-alpha serine/threonine-protein kinase isoform X1 [K04456; EC 2.7.11.1]
104304791: RAC-gamma serine/threonine-protein kinase [K04456; EC 2.7.11.1]
PPM1A (104303169): protein phosphatase 1A [K04457; EC 3.1.3.16]
PTPRR (104309456): receptor-type tyrosine-protein phosphatase R [K04458; EC 3.1.3.48]
PTPN5 (104299776): tyrosine-protein phosphatase non-receptor type 5 [K18018; EC 3.1.3.48]
PTPN7 (104309260): tyrosine-protein phosphatase non-receptor type 7 [K18019; EC 3.1.3.48]
DUSP1 (104303946): dual specificity protein phosphatase 1 [K21278; EC 3.1.3.16, 3.1.3.48]
DUSP4 (104298653): dual specificity protein phosphatase 4 [K04459; EC 3.1.3.16, 3.1.3.48]
DUSP8 (104303185): dual specificity protein phosphatase 8 [K04459; EC 3.1.3.16, 3.1.3.48]
DUSP16 (104304512): dual specificity protein phosphatase 16 [K04459; EC 3.1.3.16, 3.1.3.48]
DUSP7 (104305441): dual specificity protein phosphatase 7 [K04459; EC 3.1.3.16, 3.1.3.48]
DUSP5 (104307187): dual specificity protein phosphatase 5 [K04459; EC 3.1.3.16, 3.1.3.48]
DUSP6 (104305174): dual specificity protein phosphatase 6 isoform X1 [K21946; EC 3.1.3.16, 3.1.3.48]
DUSP10 (104299867): LOW QUALITY PROTEIN: dual specificity protein phosphatase 10 [K20216; EC 3.1.3.16, 3.1.3.48]
DUSP3 (104300563): dual specificity protein phosphatase 3 [K17614; EC 3.1.3.16, 3.1.3.48]
PPM1B (104303417): protein phosphatase 1B [K04461; EC 3.1.3.16]
HSPA8 (104302629): heat shock cognate 71 kDa protein isoform X1 [K03283]
MECOM (104301922): MDS1 and EVI1 complex locus protein EVI1 isoform X1 [K04462; EC 2.1.1.367]
MAP2K5 (104303268): dual specificity mitogen-activated protein kinase kinase 5 [K04463; EC 2.7.12.2]
MAP3K14 (104300039): LOW QUALITY PROTEIN: mitogen-activated protein kinase kinase kinase 14 [K04466; EC 2.7.11.25]
CHUK (104302590): inhibitor of nuclear factor kappa-B kinase subunit alpha [K04467; EC 2.7.11.10]
IKBKB (104301261): inhibitor of nuclear factor kappa-B kinase subunit beta [K07209; EC 2.7.11.10]
NLK (104302639): serine/threonine-protein kinase NLK [K04468; EC 2.7.11.24]
NFKB1 (104307765): nuclear factor NF-kappa-B p105 subunit [K02580]
NFKB2 (104297767): nuclear factor NF-kappa-B p100 subunit [K04469]

## Compounds on the reference map, across all species
Calcium cation; Diacylglycerol; Lipopolysaccharide; 3',5'-Cyclic AMP; D-myo-Inositol 1,4,5-trisphosphate

Name of this pathway: MAPK signaling pathway - Dryobates pubescens (Downy woodpecker)
KEGG pathway dpub04010
Class: Environmental Information Processing > Signal transduction

The mitogen-activated protein kinase (MAPK) cascade is a highly conserved module that is involved in various cellular functions, including cell proliferation, differentiation and migration. Mammals express at least four distinctly regulated groups of MAPKs, extracellular signal-related kinases (ERK)-1/2, Jun amino-terminal kinases (JNK1/2/3), p38 proteins (p38alpha/beta/gamma/delta) and ERK5, that are activated by specific MAPKKs: MEK1/2 for ERK1/2, MKK3/6 for the p38, MKK4/7 (JNKK1/2) for the JNKs, and MEK5 for ERK5. Each MAPKK, however, can be activated by more than one MAPKKK, increasing the complexity and diversity of MAPK signalling. Presumably each MAPKKK confers responsiveness to distinct stimuli. For example, activation of ERK1/2 by growth factors depends on the MAPKKK c-Raf, but other MAPKKKs may activate ERK1/2 in response to pro-inflammatory stimuli.

## Related pathways
Phosphatidylinositol signaling system; Cell cycle; p53 signaling pathway; Apoptosis; Wnt signaling pathway
